Hikeshi
Organism: Rattus norvegicus (translated from human by orthology)
Evidence: text mining, prediction, high-throughput screens or automatic expansion of pathway diagrams; not curated as such by hand
Identifier: Q5M808
Protein name: Protein Hikeshi

Text-mined or predicted regulation:
1. Transcription factors without a cited paper, each regulates transcription of Hikeshi: A0A8I5ZMQ8, Ets1, Fos, Foxa1, Tfap2c, Tp53 [PAZAR, DoRothEA confidence D]; A6JL60, Six5 [ENCODE-proximal]; Elf5, Nr2c2 [ReMap, DoRothEA confidence D]